Glycerophospholipid metabolism in Bacillus acidiproducens DSM 23148
Subsystem of EMBL GEMs Bacillus acidiproducens DSM 23148, a genome-scale metabolic model of Bacillus acidiproducens DSM 23148. It holds 65 reactions and 10 genes.
The model file names no subsystems; reactions are grouped by the subsystem or pathway that their identifiers have in BiGG, VMH, KEGG or MetaCyc, so a group may be only a fragment of its pathway.

- 2-Acyl-sn-glycero-3-phosphoethanolamine (n-C18:0) + ATP + Octadecanoate (n-C18:0) -> AMP + Phosphatidylethanolamine (dioctadecanoyl, n-C18:0) + Diphosphate in the cytosol. 2-acyl-glycerophospho-ethanolamine acyltransferase (n-C18:0) (EC 2.3.1.40), no gene assigned.
- H+ + Phosphate + Cis-tetradec-7-enoyl-[acyl-carrier protein] (n-C14:1) -> Acyl carrier protein + Tetradecanoyl-phosphate (n-C14:1) in the cytosol. Acyl-(acyl carrier protein):phosphate acyltransferase (C14:1), no gene assigned.
- Glycerol 3-phosphate + Tetradecanoyl-phosphate (n-C14:1) -> 1-tetradec-7-enoyl-sn-glycerol 3-phosphate + H+ + Phosphate in the cytosol. Acyl-phosphate:glycerol-3-phosphate acyltransferase (C14:1), encoded by WP_018663575.1.
- 1-tetradec-7-enoyl-sn-glycerol 3-phosphate + Cis-tetradec-7-enoyl-[acyl-carrier protein] (n-C14:1) -> Acyl carrier protein + 1,2-ditetradec-7-enoyl-sn-glycerol 3-phosphate in the cytosol. 1-tetradec-7-enoyl-sn-glycerol 3-phosphate O-acyltransferase (n-C14:1) (EC 2.3.1.51), no gene assigned.
- CTP + H+ + 1,2-ditetradec-7-enoyl-sn-glycerol 3-phosphate -> CDP-1,2-ditetradec-7-enoylglycerol + Diphosphate in the cytosol. CDP-diacylglycerol synthetase (n-C14:1) (EC 2.7.7.41), no gene assigned.
- CDP-1,2-ditetradec-7-enoylglycerol + Glycerol 3-phosphate -> CMP + H+ + Phosphatidylglycerophosphate (ditetradec-7-enoyl, n-C14:1) in the cytosol. Phosphatidylglycerol synthase (n-C14:1), no gene assigned.
- H2O + Phosphatidylglycerophosphate (ditetradec-7-enoyl, n-C14:1) -> Phosphatidylglycerol (ditetradec-7-enoyl, n-C14:1) + Phosphate in the cytosol. Phosphatidylglycerol phosphate phosphatase (n-C14:1), no gene assigned.
- Acetol + H+ + NADH -> (R)-Propane-1,2-diol + NAD+ in the cytosol. Aldose reductase (acetol), encoded by WP_018665539.1.
- Glycerophosphoglycerol + H2O -> Glycerol + Glycerol 3-phosphate + H+ in the cytosol. Glycerophosphodiester phosphodiesterase (Glycerophosphoglycerol) (EC 3.1.4.46), encoded by WP_018664482.1.
- Dodecanoyl-ACP (n-C12:0ACP) + Glycerol 3-phosphate -> 1-dodecanoyl-sn-glycerol 3-phosphate + Acyl carrier protein in the cytosol. Glycerol-3-phosphate acyltransferase (C12:0) (EC 2.3.1.15), encoded by WP_018660027.1.
- 1-dodecanoyl-sn-glycerol 3-phosphate + Dodecanoyl-ACP (n-C12:0ACP) -> Acyl carrier protein + 1,2-didodecanoyl-sn-glycerol 3-phosphate in the cytosol. 1-tetradecanoyl-sn-glycerol 3-phosphate O-acyltransferase (n-C12:0) (EC 2.3.1.51), no gene assigned.
- CTP + H+ + 1,2-didodecanoyl-sn-glycerol 3-phosphate -> CDP-1,2-didodecanoylglycerol + Diphosphate in the cytosol. CDP-diacylglycerol synthetase (n-C12:0) (EC 2.7.7.41), encoded by WP_018662506.1.
- CDP-1,2-didodecanoylglycerol + Glycerol 3-phosphate -> CMP + H+ + Phosphatidylglycerophosphate (didodecanoyl, n-C12:0) in the cytosol. Phosphatidylglycerol synthase (n-C12:0) (EC 2.7.8.5), no gene assigned.
- H2O + Phosphatidylglycerophosphate (didodecanoyl, n-C12:0) -> Phosphatidylglycerol (didodecanoyl, n-C12:0) + Phosphate in the cytosol. Phosphatidylglycerol phosphate phosphatase (n-C14:0) (EC 3.1.3.27), no gene assigned.
- Glycerol 3-phosphate + Myristoyl-ACP (n-C14:0ACP) -> 1-tetradecanoyl-sn-glycerol 3-phosphate + Acyl carrier protein in the cytosol. Glycerol-3-phosphate acyltransferase (C14:0) (EC 2.3.1.15), encoded by WP_018660027.1.
- 1-tetradecanoyl-sn-glycerol 3-phosphate + Myristoyl-ACP (n-C14:0ACP) -> Acyl carrier protein + 1,2-ditetradecanoyl-sn-glycerol 3-phosphate in the cytosol. 1-tetradecanoyl-sn-glycerol 3-phosphate O-acyltransferase (n-C14:0) (EC 2.3.1.51), no gene assigned.
- CTP + H+ + 1,2-ditetradecanoyl-sn-glycerol 3-phosphate -> CDP-1,2-ditetradecanoylglycerol + Diphosphate in the cytosol. CDP-diacylglycerol synthetase (n-C14:0) (EC 2.7.7.41), encoded by WP_018662506.1.
- CDP-1,2-ditetradecanoylglycerol + Glycerol 3-phosphate -> CMP + H+ + Phosphatidylglycerophosphate (ditetradecanoyl, n-C14:0) in the cytosol. Phosphatidylglycerol synthase (n-C14:0), no gene assigned.
- H2O + Phosphatidylglycerophosphate (ditetradecanoyl, n-C14:0) -> Phosphatidylglycerol (ditetradecanoyl, n-C14:0) + Phosphate in the cytosol. Phosphatidylglycerol phosphate phosphatase (n-C14:0), no gene assigned.
- CDP-1,2-ditetradecanoylglycerol + L-Serine -> CMP + H+ + Phosphatidylserine (ditetradecanoyl, n-C14:0) in the cytosol. Phosphatidylserine syntase (n-C14:0), encoded by WP_018665106.1.
- H+ + Phosphatidylserine (ditetradecanoyl, n-C14:0) -> CO2 + Phosphatidylethanolamine (ditetradecanoyl, n-C14:0) in the cytosol. Phosphatidylserine decarboxylase (n-C14:0), no gene assigned.
- Glycerol 3-phosphate + Palmitoyl-ACP (n-C16:0ACP) -> 1-hexadecanoyl-sn-glycerol 3-phosphate + Acyl carrier protein in the cytosol. Glycerol-3-phosphate acyltransferase (C16:0) (EC 2.3.1.15), encoded by WP_018660027.1 or WP_018663575.1.
- 1-hexadecanoyl-sn-glycerol 3-phosphate + Palmitoyl-ACP (n-C16:0ACP) -> Acyl carrier protein + 1,2-dihexadecanoyl-sn-glycerol 3-phosphate in the cytosol. 1-hexadecanoyl-sn-glycerol 3-phosphate O-acyltransferase (n-C16:0) (EC 2.3.1.51), no gene assigned.
- CTP + H+ + 1,2-dihexadecanoyl-sn-glycerol 3-phosphate -> CDP-1,2-dihexadecanoylglycerol + Diphosphate in the cytosol. CDP-diacylglycerol synthetase (n-C16:0) (EC 2.7.7.41), encoded by WP_018662506.1.
- CDP-1,2-dihexadecanoylglycerol + Glycerol 3-phosphate -> CMP + H+ + Phosphatidylglycerophosphate (dihexadecanoyl, n-C16:0) in the cytosol. Phosphatidylglycerol synthase (n-C16:0) (EC 2.7.8.5), no gene assigned.
- H2O + Phosphatidylglycerophosphate (dihexadecanoyl, n-C16:0) -> Phosphatidylglycerol (dihexadecanoyl, n-C16:0) + Phosphate in the cytosol. Phosphatidylglycerol phosphate phosphatase (n-C16:0) (EC 3.1.3.27), no gene assigned.
- CDP-1,2-dihexadecanoylglycerol + L-Serine -> CMP + H+ + Phosphatidylserine (dihexadecanoyl, n-C16:0) in the cytosol. Phosphatidylserine syntase (n-C16:0) (EC 2.7.8.8), encoded by WP_018665106.1.
- H+ + Phosphatidylserine (dihexadecanoyl, n-C16:0) -> CO2 + Phosphatidylethanolamine (dihexadecanoyl, n-C16:0) in the cytosol. Phosphatidylserine decarboxylase (n-C16:0) (EC 4.1.1.65), no gene assigned.
- Glycerol 3-phosphate + Cis-hexadec-9-enoyl-[acyl-carrier protein] (n-C16:1) -> 1-hexadec-9-enoyl-sn-glycerol 3-phosphate + Acyl carrier protein in the cytosol. Glycerol-3-phosphate acyltransferase (C16:1) (EC 2.3.1.15), encoded by WP_018660027.1 or WP_018663575.1.
- 1-hexadec-9-enoyl-sn-glycerol 3-phosphate + Cis-hexadec-9-enoyl-[acyl-carrier protein] (n-C16:1) -> Acyl carrier protein + 1,2-dihexadec-9-enoyl-sn-glycerol 3-phosphate in the cytosol. 1-hexadec-7-enoyl-sn-glycerol 3-phosphate O-acyltransferase (n-C16:1) (EC 2.3.1.51), no gene assigned.
- CTP + H+ + 1,2-dihexadec-9-enoyl-sn-glycerol 3-phosphate -> CDP-1,2-dihexadec-9-enoylglycerol + Diphosphate in the cytosol. CDP-diacylglycerol synthetase (n-C16:1) (EC 2.7.7.41), encoded by WP_018662506.1.
- CDP-1,2-dihexadec-9-enoylglycerol + Glycerol 3-phosphate -> CMP + H+ + Phosphatidylglycerophosphate (dihexadec-9-enoyl, n-C16:1) in the cytosol. Phosphatidylglycerol synthase (n-C16:1) (EC 2.7.8.5), no gene assigned.
- H2O + Phosphatidylglycerophosphate (dihexadec-9-enoyl, n-C16:1) -> Phosphatidylglycerol (dihexadec-9-enoyl, n-C16:1) + Phosphate in the cytosol. Phosphatidylglycerol phosphate phosphatase (n-C16:1) (EC 3.1.3.27), no gene assigned.
- Glycerol 3-phosphate + Octadecanoyl-ACP (n-C18:0ACP) -> 1-octadecanoyl-sn-glycerol 3-phosphate + Acyl carrier protein in the cytosol. Glycerol-3-phosphate acyltransferase (C18:0) (EC 2.3.1.15), encoded by WP_018660027.1 or WP_018663575.1.
- 1-octadecanoyl-sn-glycerol 3-phosphate + Octadecanoyl-ACP (n-C18:0ACP) -> Acyl carrier protein + 1,2-dioctadecanoyl-sn-glycerol 3-phosphate in the cytosol. 1-octadecanoyl-sn-glycerol 3-phosphate O-acyltransferase (n-C18:0) (EC 2.3.1.51), no gene assigned.
- CTP + H+ + 1,2-dioctadecanoyl-sn-glycerol 3-phosphate -> CDP-1,2-dioctadecanoylglycerol + Diphosphate in the cytosol. CDP-diacylglycerol synthetase (n-C18:0) (EC 2.7.7.41), encoded by WP_018662506.1.
- CDP-1,2-dioctadecanoylglycerol + Glycerol 3-phosphate -> CMP + H+ + Phosphatidylglycerophosphate (dioctadecanoyl, n-C18:0) in the cytosol. Phosphatidylglycerol synthase (n-C18:0) (EC 2.7.8.5), no gene assigned.
- H2O + Phosphatidylglycerophosphate (dioctadecanoyl, n-C18:0) -> Phosphatidylglycerol (dioctadecanoyl, n-C18:0) + Phosphate in the cytosol. Phosphatidylglycerol phosphate phosphatase (n-C18:0) (EC 3.1.3.27), no gene assigned.
- Glycerol 3-phosphate + Cis-octadec-11-enoyl-[acyl-carrier protein] (n-C18:1) -> 1-octadec-11-enoyl-sn-glycerol 3-phosphate + Acyl carrier protein in the cytosol. Glycerol-3-phosphate acyltransferase (C18:1) (EC 2.3.1.15), encoded by WP_018660027.1 or WP_018663575.1.
- 1-octadec-11-enoyl-sn-glycerol 3-phosphate + Cis-octadec-11-enoyl-[acyl-carrier protein] (n-C18:1) -> Acyl carrier protein + 1,2-dioctadec-11-enoyl-sn-glycerol 3-phosphate in the cytosol. 1-octadec-7-enoyl-sn-glycerol 3-phosphate O-acyltransferase (n-C18:1) (EC 2.3.1.51), no gene assigned.
- CTP + H+ + 1,2-dioctadec-11-enoyl-sn-glycerol 3-phosphate -> CDP-1,2-dioctadec-11-enoylglycerol + Diphosphate in the cytosol. CDP-diacylglycerol synthetase (n-C18:1) (EC 2.7.7.41), encoded by WP_018662506.1.
- CDP-1,2-dioctadec-11-enoylglycerol + Glycerol 3-phosphate -> CMP + H+ + Phosphatidylglycerophosphate (dioctadec-11-enoyl, n-C18:1) in the cytosol. Phosphatidylglycerol synthase (n-C18:1) (EC 2.7.8.5), no gene assigned.
- H2O + Phosphatidylglycerophosphate (dioctadec-11-enoyl, n-C18:1) -> Phosphatidylglycerol (dioctadec-11-enoyl, n-C18:1) + Phosphate in the cytosol. Phosphatidylglycerol phosphate phosphatase (n-C18:1) (EC 3.1.3.27), no gene assigned.
- Glycerol 3-phosphate + NAD+ <-> Dihydroxyacetone phosphate + H+ + NADH in the cytosol. Glycerol-3-phosphate dehydrogenase (NAD) (EC 1.1.1.94), encoded by WP_018660431.1.
- Glycerol 3-phosphate + Menaquinone 7 -> Dihydroxyacetone phosphate + Menaquinol 7 in the cytosol. Glycerol 3 phosphate dehydrogenase  menaquinone 7, encoded by WP_018665198.1.
- 2-Acyl-sn-glycero-3-phosphoethanolamine (n-C16:0) + H2O -> Sn-Glycero-3-phosphoethanolamine + H+ + Hexadecanoate (n-C16:0) in the cytosol. Lysophospholipase L2 (2-acylglycerophosphoethanolamine, n-C16:0) (EC 3.1.1.5), encoded by WP_018664012.1.
- Sn-Glycero-3-phosphoethanolamine + H2O -> Ethanolamine + Glycerol 3-phosphate + H+ in the cytosol. Glycerophosphodiester phosphodiesterase (Glycerophosphoethanolamine) (EC 3.1.4.46), encoded by WP_018664482.1.
- H2O + Phosphatidylethanolamine (dihexadecanoyl, n-C16:0) -> 2-Acyl-sn-glycero-3-phosphoethanolamine (n-C16:0) + H+ + Hexadecanoate (n-C16:0) in the periplasm. Phospholipase A1 (phosphatidylethanolamine, n-C16:0) (periplasm) (EC 3.1.1.32), no gene assigned.
- H2O + Phosphatidylethanolamine (dioctadecanoyl, n-C18:0) -> 2-Acyl-sn-glycero-3-phosphoethanolamine (n-C18:0) + H+ + Octadecanoate (n-C18:0) in the periplasm. Phospholipase A1 (phosphatidylethanolamine, n-C18:0) (periplasm) (EC 3.1.1.32), no gene assigned.
- H2O + Phosphatidylethanolamine (ditetradecanoyl, n-C14:0) -> 1-Acyl-sn-glycero-3-phosphoethanolamine (n-C14:0) + H+ + Tetradecanoate (n-C14:0) in the periplasm. Phospholipase A2 (phosphatidylethanolamine, n-C14:0) (periplasm), no gene assigned.
- 1-Acyl-sn-glycero-3-phosphoethanolamine (n-C14:0) + H2O -> Sn-Glycero-3-phosphoethanolamine + H+ + Tetradecanoate (n-C14:0) in the periplasm. Lysophospholipase L1 (2-acylglycerophosphoethanolamine, n-C14:0) (periplasm), encoded by WP_018664090.1.
- H2O + Phosphatidylglycerol (didodecanoyl, n-C12:0) -> 1-Acyl-sn-glycero-3-phosphoglycerol (n-C12:0) + Dodecanoate (n-C12:0) + H+ in the periplasm. Phospholipase A2 (phosphatidylglycerol, n-C12:0) (periplasm), no gene assigned.
- 1-Acyl-sn-glycero-3-phosphoglycerol (n-C12:0) + H2O -> Dodecanoate (n-C12:0) + Glycerophosphoglycerol + H+ in the periplasm. Lysophospholipase L1 (2-acylglycerophosphoglycerol, n-C12:0) (periplasm), encoded by WP_018664090.1.
- H2O + Phosphatidylglycerol (ditetradecanoyl, n-C14:0) -> 1-Acyl-sn-glycero-3-phosphoglycerol (n-C14:0) + H+ + Tetradecanoate (n-C14:0) in the periplasm. Phospholipase A2 (phosphatidylglycerol, n-C14:0) (periplasm), no gene assigned.
- 1-Acyl-sn-glycero-3-phosphoglycerol (n-C14:0) + H2O -> Glycerophosphoglycerol + H+ + Tetradecanoate (n-C14:0) in the periplasm. Lysophospholipase L1 (2-acylglycerophosphoglycerol, n-C14:0) (periplasm), encoded by WP_018664090.1.
- H2O + Phosphatidylglycerol (ditetradec-7-enoyl, n-C14:1) -> 1-Acyl-sn-glycero-3-phosphoglycerol (n-C14:1) + H+ + Tetradecenoate (n-C14:1) in the periplasm. Phospholipase A2 (phosphatidylglycerol, n-C14:1) (periplasm), no gene assigned.
- 1-Acyl-sn-glycero-3-phosphoglycerol (n-C14:1) + H2O -> Glycerophosphoglycerol + H+ + Tetradecenoate (n-C14:1) in the periplasm. Lysophospholipase L1 (2-acylglycerophosphoglycerol, n-C14:1) (periplasm), encoded by WP_018664090.1.
- H2O + Phosphatidylglycerol (dihexadecanoyl, n-C16:0) -> 1-Acyl-sn-glycero-3-phosphoglycerol (n-C16:0) + H+ + Hexadecanoate (n-C16:0) in the periplasm. Phospholipase A2 (phosphatidylglycerol, n-C16:0) (periplasm), no gene assigned.
- 1-Acyl-sn-glycero-3-phosphoglycerol (n-C16:0) + H2O -> Glycerophosphoglycerol + H+ + Hexadecanoate (n-C16:0) in the periplasm. Lysophospholipase L1 (2-acylglycerophosphoglycerol, n-C16:0) (periplasm), encoded by WP_018664090.1.
- H2O + Phosphatidylglycerol (dihexadec-9-enoyl, n-C16:1) -> 1-Acyl-sn-glycero-3-phosphoglycerol (n-C16:1) + H+ + Hexadecenoate (n-C16:1) in the periplasm. Phospholipase A2 (phosphatidylglycerol, n-C16:1) (periplasm), no gene assigned.
- 1-Acyl-sn-glycero-3-phosphoglycerol (n-C16:1) + H2O -> Glycerophosphoglycerol + H+ + Hexadecenoate (n-C16:1) in the periplasm. Lysophospholipase L1 (2-acylglycerophosphoglycerol, n-C16:1) (periplasm), encoded by WP_018664090.1.
- H2O + Phosphatidylglycerol (dioctadecanoyl, n-C18:0) -> 1-Acyl-sn-glycero-3-phosphoglycerol (n-C18:0) + H+ + Octadecanoate (n-C18:0) in the periplasm. Phospholipase A2 (phosphatidylglycerol, n-C18:0) (periplasm), no gene assigned.
- 1-Acyl-sn-glycero-3-phosphoglycerol (n-C18:0) + H2O -> Glycerophosphoglycerol + H+ + Octadecanoate (n-C18:0) in the periplasm. Lysophospholipase L1 (2-acylglycerophosphoglycerol, n-C18:0) (periplasm), encoded by WP_018664090.1.
- H2O + Phosphatidylglycerol (dioctadec-11-enoyl, n-C18:1) -> 1-Acyl-sn-glycero-3-phosphoglycerol (n-C18:1) + H+ + Octadecenoate (n-C18:1) in the periplasm. Phospholipase A2 (phosphatidylglycerol, n-C18:1) (periplasm), no gene assigned.
- 1-Acyl-sn-glycero-3-phosphoglycerol (n-C18:1) + H2O -> Glycerophosphoglycerol + H+ + Octadecenoate (n-C18:1) in the periplasm. Lysophospholipase L1 (2-acylglycerophosphoglycerol, n-C18:1) (periplasm), encoded by WP_018664090.1.